MapMan bin: Polyamine metabolism > polyamine conjugation
Species: Phyllostachys edulis
Database: MapMan bin assignment (PLAZA 5.0)
Identifier: 8.4
Parent bin: Polyamine metabolism
Child terms with annotated genes: Polyamine metabolism > polyamine conjugation > polyamine N-acetyltransferase (NATA) (3)

Polyamine metabolism > polyamine conjugation > polyamine N-acetyltransferase (NATA) (3):
PH02Gene33636, PH02Gene11002, PH02Gene03598
